Glycine cleavage in Acidilutibacter cellobiosedens JN-28

Genome GCF_004103715.1 (Tissierellia); 5 of 5 orthologous groups present.

- GcvP1, Glycine cleavage system protein P (pyridoxal-binding), N-terminal domain (COG0403; EC 1.4.4.2): EQM13_RS02500 (WP_128751868.1, 447 aa), EQM13_RS05115 (WP_071140038.1, 467 aa)
  N(6)-[(R)-lipoyl]-L-lysyl-[glycine-cleavage complex H protein] + glycine + H(+) = N(6)-[(R)-S(8)-aminomethyldihydrolipoyl]-L-lysyl-[glycine-cleavage complex H protein] + CO2
- GcvP2, Glycine cleavage system protein P (pyridoxal-binding), C-terminal domain (COG1003; EC 1.4.4.2): EQM13_RS02505 (WP_128751869.1, 482 aa), EQM13_RS05120 (WP_200796101.1, 520 aa)
  N(6)-[(R)-lipoyl]-L-lysyl-[glycine-cleavage complex H protein] + glycine + H(+) = N(6)-[(R)-S(8)-aminomethyldihydrolipoyl]-L-lysyl-[glycine-cleavage complex H protein] + CO2
- GcvT, Glycine cleavage system protein T (aminomethyltransferase) (COG0404; EC 2.1.2.10): EQM13_RS02490 (WP_128751866.1, 369 aa)
  N(6)-[(R)-S(8)-aminomethyldihydrolipoyl]-L-lysyl-[protein] + (6S)-5,6,7,8-tetrahydrofolate = N(6)-[(R)-dihydrolipoyl]-L-lysyl-[protein] + (6R)-5,10-methylene-5,6,7,8-tetrahydrofolate + NH4(+)
- GcvH, Glycine cleavage system protein H (lipoate-binding) (COG0509): EQM13_RS02495 (WP_128751867.1, 127 aa)
- Lpd, Dihydrolipoyl dehydrogenase (COG1249; EC 1.8.1.4): EQM13_RS01765 (WP_128751788.1, 462 aa), EQM13_RS02510 (WP_083381810.1, 461 aa), EQM13_RS14650 (WP_128753074.1, 562 aa)
  N(6)-[(R)-dihydrolipoyl]-L-lysyl-[protein] + NAD(+) = N(6)-[(R)-lipoyl]-L-lysyl-[protein] + NADH + H(+)
